L-isoleucine biosynthesis in Maricaulis maris MCS10

Class: Amino-acid biosynthesis. Proteins placed by automatic annotation (unreviewed entries).

Sub-pathway: L-isoleucine from 2-oxobutanoate
Step 1 of 4: acetolactate synthase (EC 2.2.1.6). Genes: Mmar10_0289 (Q0AT05)
  2 pyruvate + H(+) = (2S)-2-acetolactate + CO2 [RHEA:25249]
Step 2 of 4: ketol-acid reductoisomerase (NADP(+)) (EC 1.1.1.86); ketol-acid reductoisomerase [NAD(P)(+)] (EC 1.1.1.383). Genes: Mmar10_2020 (Q0AN25)
  (2R)-2,3-dihydroxy-3-methylbutanoate + NADP(+) = (2S)-2-acetolactate + NADPH + H(+) [RHEA:22068]
Step 2 of 4: ketol-acid reductoisomerase (NADP(+)) (EC 1.1.1.86); ketol-acid reductoisomerase [NAD(P)(+)] (EC 1.1.1.383). Genes: ilvC (Mmar10_0290, Q0AT04)
  (2R)-2,3-dihydroxy-3-methylbutanoate + NADP(+) = (2S)-2-acetolactate + NADPH + H(+) [RHEA:22068]
  (2R,3R)-2,3-dihydroxy-3-methylpentanoate + NADP(+) = (S)-2-ethyl-2-hydroxy-3-oxobutanoate + NADPH + H(+) [RHEA:13493]
Step 3 of 4: dihydroxy-acid dehydratase (EC 4.2.1.9). Genes: ilvD (Mmar10_0291, Q0AT03)
  (2R)-2,3-dihydroxy-3-methylbutanoate = 3-methyl-2-oxobutanoate + H2O [RHEA:24809]
  (2R,3R)-2,3-dihydroxy-3-methylpentanoate = (S)-3-methyl-2-oxopentanoate + H2O [RHEA:27694]
Step 4 of 4: branched-chain-amino-acid transaminase (EC 2.6.1.42). Genes: ilvE (Mmar10_0286, Q0AT08)
  L-isoleucine + 2-oxoglutarate = (S)-3-methyl-2-oxopentanoate + L-glutamate [RHEA:24801]
  L-valine + 2-oxoglutarate = 3-methyl-2-oxobutanoate + L-glutamate [RHEA:24813]
  L-leucine + 2-oxoglutarate = 4-methyl-2-oxopentanoate + L-glutamate [RHEA:18321]
